Organism: Aotus nancymaae. Proteins placed by automatic annotation (unreviewed entries).

Sub-pathway: IMP from AMP
Step 1 of 1: AMP deaminase (EC 3.5.4.6). Genes: ENSANAG00000023592.1 (A0A2K5CRZ6), ENSANAG00000031957.1 (A0A2K5E4T8), ENSANAG00000037681.1 (A0A2K5F5I2)
  AMP + H2O + H(+) = IMP + NH4(+) [RHEA:14777]

Sub-pathway: IMP from hypoxanthine
Step 1 of 1: hypoxanthine phosphoribosyltransferase (EC 2.4.2.8). Genes: ENSANAG00000031330.1 (A0A2K5E1H4)
  IMP + diphosphate = hypoxanthine + 5-phospho-alpha-D-ribose 1-diphosphate [RHEA:17973]
  GMP + diphosphate = guanine + 5-phospho-alpha-D-ribose 1-diphosphate [RHEA:25424]
Step 1 of 1: hypoxanthine phosphoribosyltransferase (EC 2.4.2.8). Genes: ENSANAG00000031330.1 (A0A2K5E1H9)
  GMP + diphosphate = guanine + 5-phospho-alpha-D-ribose 1-diphosphate [RHEA:25424]
  IMP + diphosphate = hypoxanthine + 5-phospho-alpha-D-ribose 1-diphosphate [RHEA:17973]

Pathway: IMP biosynthesis via salvage pathway (purine metabolism) in Aotus nancymaae.
